RNA biosynthesis > DNA-dependent RNA polymerase (Pol) complexes > Pol II catalytic components > subunit 2
Setaria italica, MapMan bin assignment (PLAZA 5.0)

Identifier: 15.1.2.2
Parent bin: RNA biosynthesis > DNA-dependent RNA polymerase (Pol) complexes > Pol II catalytic components

Genes assigned to this bin (1):
- Seita.9G156200
